L-methionine biosynthesis via salvage pathway in Anaerobium acetethylicum

Class: Amino-acid biosynthesis. Proteins placed by automatic annotation (unreviewed entries).

Other members. Genes: SAMN05421730_1004121 (A0A1D3TRK9)
